EMBL GEMs Demequina flava NBRC 105854: Oxidative Phosphorylation
Organism: Demequina flava NBRC 105854
15 reactions and 24 genes.
The model file names no subsystems; reactions are grouped by the subsystem or pathway that their identifiers have in BiGG, VMH, KEGG or MetaCyc, so a group may be only a fragment of its pathway.

1. Calcium transport via ABC system (CA2abc), EC 3.6.3.8
   ATP [cytosol] + H2O [cytosol] + Calcium [extracellular space] => ADP [cytosol] + Calcium [cytosol] + H+ [cytosol] + Phosphate [cytosol]
   Genes: WP_061962450.1

2. Cytochrome oxidase bd (ubiquinol-8: 2 protons) (CYTBD)
   2 H+ [cytosol] + 0.5 O2 [cytosol] + Ubiquinol-8 [cytosol] => H2O [cytosol] + Ubiquinone-8 [cytosol] + 2 H+ [extracellular space]
   Genes: WP_061962456.1 and WP_061962457.1 and WP_061962458.1 and WP_061962459.1

3. Glucose dehydrogenase (ubiquinone-8 as acceptor) (periplasm) (GLCDpp)
   Ubiquinone-8 [cytosol] + D-Glucose [periplasm] + H2O [periplasm] => Ubiquinol-8 [cytosol] + D-Gluconate [periplasm] + H+ [periplasm]
   Genes: WP_061960496.1

4. L-Lactate dehydrogenase (ubiquinone) (L_LACD2), EC 1.1.2.3
   L-Lactate + Ubiquinone-8 => Pyruvate + Ubiquinol-8  (cytosol)
   Genes: WP_061961952.1

5. Pyruvate oxidase (POX)
   H2O + Pyruvate + Ubiquinone-8 => Acetate + CO2 + Ubiquinol-8  (cytosol)
   Genes: WP_061961889.1

6. L-Lactate dehydrogenase (menaquinone) (L_LACD3), EC 1.1.2.3
   L-Lactate + Menaquinone 8 => Menaquinol 8 + Pyruvate  (cytosol)
   Genes: WP_061961952.1

7. NADPH Quinone Reductase (Ubiquinone-8) (NADPHQR2)
   H+ + NADPH + Ubiquinone-8 => NADP+ + Ubiquinol-8  (cytosol)
   Genes: WP_061960305.1

8. NAD transhydrogenase (NADTRHD), EC 1.6.1.3
   NAD+ + NADPH => NADH + NADP+  (cytosol)
   Genes: WP_061961438.1 and WP_061961439.1

9. Nitrite Reductase (NADH) (NTRIR2x), EC 1.7.1.4
   5 H+ + 3 NADH + Nitrite => 2 H2O + 3 NAD+ + Ammonium  (cytosol)
   Genes: WP_061962413.1 and WP_061962416.1 and WP_082096174.1

10. QRr
   H+ + NADPH + Ubiquinone => NADP+ + Ubiquinol  (cytosol)
   Genes: WP_061961388.1

11. NAD(P) transhydrogenase (THD2), EC 1.6.1.1
   NADH [cytosol] + NADP+ [cytosol] + 2 H+ [extracellular space] => 2 H+ [cytosol] + NAD+ [cytosol] + NADPH [cytosol]
   Genes: WP_061961438.1 and WP_061961439.1

12. NAD(P) transhydrogenase (periplasm) (THD2pp), EC 1.6.1.1
   NADH [cytosol] + NADP+ [cytosol] + 2 H+ [periplasm] => 2 H+ [cytosol] + NAD+ [cytosol] + NADPH [cytosol]
   Genes: WP_061961438.1 and WP_061961439.1

13. Thioredoxin reductase (NADPH) (TRDR), EC 1.8.1.9
   H+ + NADPH + Oxidized thioredoxin => NADP+ + Reduced thioredoxin  (cytosol)
   Genes: WP_061960668.1 or WP_082096008.1

14. CYO1a
   2 H+ [cytosol] + 2 Ferricytochrome c [cytosol] + Ubiquinol [cytosol] => 2 H+ [extracellular space] + 2 Ferrocytochrome c C42H53FeN8O6S2 [cytosol] + Ubiquinone [cytosol]
   Genes: WP_061962250.1 and WP_061962251.1 and WP_082096247.1

15. CYO1b
   0.5 O2 + 2 Ferrocytochrome c C42H53FeN8O6S2 => H2O + 2 Ferricytochrome c  (cytosol)
   Genes: WP_061962249.1 and WP_061962255.1 and WP_061962256.1 and WP_082096224.1